# Lipoic acid metabolism - Pseudactinotalea sp. HY158
KEGG pathway psei00785
Organism: Pseudactinotalea sp. HY158 (Prokaryotes > Bacteria > Actinomycetota > Pseudactinotalea)
Derived from the reference map by orthology, which does not show that the pathway is active here.
Class: Metabolism > Metabolism of cofactors and vitamins

Pyruvate oxidation, pyruvate => acetyl-CoA (module M00307, complete in this genome):
(1) Pyruvate + Thiamin diphosphate => 2-(alpha-Hydroxyethyl)thiamine diphosphate. Pyruvate + Thiamin diphosphate <=> 2-(alpha-Hydroxyethyl)thiamine diphosphate + CO2 (R00014, EC 1.2.4.1). Catalysed by pyruvate dehydrogenase E1 component: aceE (GCE65_08330).
(2) 2-(alpha-Hydroxyethyl)thiamine diphosphate + Enzyme N6-(lipoyl)lysine <=> [Dihydrolipoyllysine-residue acetyltransferase] S-acetyldihydrolipoyllysine + Thiamin diphosphate (R03270, EC 1.2.4.1). Catalysed by pyruvate dehydrogenase E1 component: aceE.
(3) [Dihydrolipoyllysine-residue acetyltransferase] S-acetyldihydrolipoyllysine => Acetyl-CoA + Enzyme N6-(dihydrolipoyl)lysine. Acetyl-CoA + Enzyme N6-(dihydrolipoyl)lysine <=> CoA + [Dihydrolipoyllysine-residue acetyltransferase] S-acetyldihydrolipoyllysine (R02569, EC 2.3.1.12). Catalysed by pyruvate dehydrogenase E2 component (dihydrolipoyllysine-residue acetyltransferase): sucB (GCE65_08115).
* Alternative to steps 1-3: Pyruvate => Acetyl-CoA. Pyruvate + CoA + NAD+ <=> Acetyl-CoA + CO2 + NADH + H+ (R00209, EC 1.2.1.104). Catalysed by pyruvate dehydrogenase E1 component: aceE; dihydrolipoyl dehydrogenase: lpdA (GCE65_08110); pyruvate dehydrogenase E2 component (dihydrolipoyllysine-residue acetyltransferase): sucB.
(4) Enzyme N6-(dihydrolipoyl)lysine <=> Enzyme N6-(lipoyl)lysine. Enzyme N6-(dihydrolipoyl)lysine + NAD+ <=> Enzyme N6-(lipoyl)lysine + NADH + H+ (R07618, EC 1.8.1.4). Catalysed by dihydrolipoyl dehydrogenase: lpdA.

Glycine cleavage system (module M00621, complete in this genome):
(1) Glycine + Lipoylprotein <=> [Protein]-S8-aminomethyldihydrolipoyllysine + CO2 (R03425, EC 1.4.4.2). Catalysed by glycine cleavage system P protein (glycine dehydrogenase): gcvP (GCE65_06950).
(2) [Protein]-S8-aminomethyldihydrolipoyllysine + Tetrahydrofolate <=> Dihydrolipoylprotein + 5,10-Methylenetetrahydrofolate + Ammonia (R04125, EC 2.1.2.10). Catalysed by glycine cleavage system T protein (aminomethyltransferase): gcvT (GCE65_06940).
(3) Dihydrolipoylprotein <=> Lipoylprotein. Dihydrolipoylprotein + NAD+ <=> Lipoylprotein + NADH + H+ (R03815, EC 1.8.1.4). Catalysed by dihydrolipoyl dehydrogenase: lpdA.
(4) From the substrate of step 2: Glycine + Tetrahydrofolate => Ammonia + 5,10-Methylenetetrahydrofolate. Glycine + Tetrahydrofolate + NAD+ <=> 5,10-Methylenetetrahydrofolate + Ammonia + CO2 + NADH + H+ (R01221, EC 1.4.1.27). Catalysed by glycine cleavage system P protein (glycine dehydrogenase): gcvP; dihydrolipoyl dehydrogenase: lpdA; glycine cleavage system T protein (aminomethyltransferase): gcvT; glycine cleavage system H protein: gcvH (GCE65_06945).

Further reactions:
* Links Enzyme N6-(dihydrolipoyl)lysine + 2-Methylpropanoyl-CoA and [Dihydrolipoyllysine-residue (2-methylpropanoyl)transferase] S-(2-methylpropanoyl)dihydrolipoyllysine. 2-Methylpropanoyl-CoA + Enzyme N6-(dihydrolipoyl)lysine <=> CoA + [Dihydrolipoyllysine-residue (2-methylpropanoyl)transferase] S-(2-methylpropanoyl)dihydrolipoyllysine (R02662, EC 2.3.1.168). Catalysed by 2-oxoisovalerate dehydrogenase E2 component (dihydrolipoyl transacylase): GCE65_15555.
* Links Enzyme N6-(dihydrolipoyl)lysine + (S)-2-Methylbutanoyl-CoA and [Dihydrolipoyllysine-residue (2-methylpropanoyl)transferase] S-(2-methylbutanoyl)dihydrolipoyllysine. (S)-2-Methylbutanoyl-CoA + Enzyme N6-(dihydrolipoyl)lysine <=> CoA + [Dihydrolipoyllysine-residue (2-methylpropanoyl)transferase] S-(2-methylbutanoyl)dihydrolipoyllysine (R03174, EC 2.3.1.168). Catalysed by 2-oxoisovalerate dehydrogenase E2 component (dihydrolipoyl transacylase): GCE65_15555.
* Links Enzyme N6-(dihydrolipoyl)lysine + 3-Methylbutanoyl-CoA and [Dihydrolipoyllysine-residue (2-methylpropanoyl)transferase] S-(3-methylbutanoyl)dihydrolipoyllysine. 3-Methylbutanoyl-CoA + Enzyme N6-(dihydrolipoyl)lysine <=> CoA + [Dihydrolipoyllysine-residue (2-methylpropanoyl)transferase] S-(3-methylbutanoyl)dihydrolipoyllysine (R04097, EC 2.3.1.168). Catalysed by 2-oxoisovalerate dehydrogenase E2 component (dihydrolipoyl transacylase): GCE65_15555.
* 2-Oxoglutarate + Thiamin diphosphate => 3-Carboxy-1-hydroxypropyl-ThPP. 2-Oxoglutarate + Thiamin diphosphate <=> 3-Carboxy-1-hydroxypropyl-ThPP + CO2 (R00621, EC 1.2.4.2). Catalysed by multifunctional 2-oxoglutarate metabolism enzyme: GCE65_04685.
* 3-Carboxy-1-hydroxypropyl-ThPP + Enzyme N6-(lipoyl)lysine <=> [Dihydrolipoyllysine-residue succinyltransferase] S-succinyldihydrolipoyllysine + Thiamin diphosphate (R03316, EC 1.2.4.2). Catalysed by multifunctional 2-oxoglutarate metabolism enzyme: GCE65_04685.
* Links Thiamin diphosphate + 3-Methyl-2-oxobutanoic acid and 2-Methyl-1-hydroxypropyl-ThPP. 3-Methyl-2-oxobutanoic acid + Thiamin diphosphate <=> 2-Methyl-1-hydroxypropyl-ThPP + CO2 (R07599, EC 1.2.4.4). Catalysed by 2-oxoisovalerate dehydrogenase E1 component subunit alpha: pdhA (GCE65_15565); 2-oxoisovalerate dehydrogenase E1 component subunit beta: GCE65_15560.
* Links 2-Methyl-1-hydroxypropyl-ThPP + Enzyme N6-(lipoyl)lysine and Thiamin diphosphate + [Dihydrolipoyllysine-residue (2-methylpropanoyl)transferase] S-(2-methylpropanoyl)dihydrolipoyllysine. 2-Methyl-1-hydroxypropyl-ThPP + Enzyme N6-(lipoyl)lysine <=> [Dihydrolipoyllysine-residue (2-methylpropanoyl)transferase] S-(2-methylpropanoyl)dihydrolipoyllysine + Thiamin diphosphate (R07600, EC 1.2.4.4). Catalysed by 2-oxoisovalerate dehydrogenase E1 component subunit alpha: pdhA; 2-oxoisovalerate dehydrogenase E1 component subunit beta: GCE65_15560.
* Links Thiamin diphosphate + 4-Methyl-2-oxopentanoate and 3-Methyl-1-hydroxybutyl-ThPP. 4-Methyl-2-oxopentanoate + Thiamin diphosphate <=> 3-Methyl-1-hydroxybutyl-ThPP + CO2 (R07601, EC 1.2.4.4). Catalysed by 2-oxoisovalerate dehydrogenase E1 component subunit alpha: pdhA; 2-oxoisovalerate dehydrogenase E1 component subunit beta: GCE65_15560.
* Links 3-Methyl-1-hydroxybutyl-ThPP + Enzyme N6-(lipoyl)lysine and Thiamin diphosphate + [Dihydrolipoyllysine-residue (2-methylpropanoyl)transferase] S-(3-methylbutanoyl)dihydrolipoyllysine. 3-Methyl-1-hydroxybutyl-ThPP + Enzyme N6-(lipoyl)lysine <=> [Dihydrolipoyllysine-residue (2-methylpropanoyl)transferase] S-(3-methylbutanoyl)dihydrolipoyllysine + Thiamin diphosphate (R07602, EC 1.2.4.4). Catalysed by 2-oxoisovalerate dehydrogenase E1 component subunit alpha: pdhA; 2-oxoisovalerate dehydrogenase E1 component subunit beta: GCE65_15560.
* Links Thiamin diphosphate + (S)-3-Methyl-2-oxopentanoic acid and 2-Methyl-1-hydroxybutyl-ThPP. (S)-3-Methyl-2-oxopentanoic acid + Thiamin diphosphate <=> 2-Methyl-1-hydroxybutyl-ThPP + CO2 (R07603, EC 1.2.4.4). Catalysed by 2-oxoisovalerate dehydrogenase E1 component subunit alpha: pdhA; 2-oxoisovalerate dehydrogenase E1 component subunit beta: GCE65_15560.
* Links 2-Methyl-1-hydroxybutyl-ThPP + Enzyme N6-(lipoyl)lysine and Thiamin diphosphate + [Dihydrolipoyllysine-residue (2-methylpropanoyl)transferase] S-(2-methylbutanoyl)dihydrolipoyllysine. 2-Methyl-1-hydroxybutyl-ThPP + Enzyme N6-(lipoyl)lysine <=> [Dihydrolipoyllysine-residue (2-methylpropanoyl)transferase] S-(2-methylbutanoyl)dihydrolipoyllysine + Thiamin diphosphate (R07604, EC 1.2.4.4). Catalysed by 2-oxoisovalerate dehydrogenase E1 component subunit alpha: pdhA; 2-oxoisovalerate dehydrogenase E1 component subunit beta: GCE65_15560.
* [Dihydrolipoyllysine-residue succinyltransferase] S-succinyldihydrolipoyllysine => Succinyl-CoA + Enzyme N6-(dihydrolipoyl)lysine. Succinyl-CoA + Enzyme N6-(dihydrolipoyl)lysine <=> CoA + [Dihydrolipoyllysine-residue succinyltransferase] S-succinyldihydrolipoyllysine (R02570, EC 2.3.1.61). Catalysed by multifunctional 2-oxoglutarate metabolism enzyme: GCE65_04685.
* (R)-Lipoate => Lipoyl-AMP. ATP + (R)-Lipoate <=> Diphosphate + Lipoyl-AMP (R07770, EC 6.3.1.20). Catalysed by lipoate---protein ligase: GCE65_05170.
* Octanoic acid => [Lipoyl-carrier protein E2]-N6-octanoyl-L-lysine. ATP + Octanoic acid + Lipoyl-carrier protein E2 <=> [Lipoyl-carrier protein E2]-N6-octanoyl-L-lysine + AMP + Diphosphate (R12429, EC 6.3.1.20). Catalysed by lipoate---protein ligase: GCE65_05170.
* (R)-Lipoate => Lipoylprotein. ATP + (R)-Lipoate + Glycine cleavage system H <=> Lipoylprotein + AMP + Diphosphate (R12433, EC 6.3.1.20). Catalysed by lipoate---protein ligase: GCE65_05170.
* Dihydrolipoate => Dihydrolipoyl-AMP. ATP + Dihydrolipoate <=> Dihydrolipoyl-AMP + Diphosphate (R12434). Catalysed by lipoate---protein ligase: GCE65_05170.
* (R)-Lipoate => Enzyme N6-(lipoyl)lysine. ATP + (R)-Lipoate + Lipoyl-carrier protein E2 <=> Enzyme N6-(lipoyl)lysine + AMP + Diphosphate (R12449, EC 6.3.1.20). Catalysed by lipoate---protein ligase: GCE65_05170.

Modules complete in this genome:
* Glycine cleavage system (M00621)
* Pyruvate oxidation, pyruvate => acetyl-CoA (M00307)
